EMBL GEMs Mesorhizobium plurifarium: Folate Metabolism
Organism: Mesorhizobium plurifarium
14 reactions and 17 genes.
The model file names no subsystems; reactions are grouped by the subsystem or pathway that their identifiers have in BiGG, VMH, KEGG or MetaCyc, so a group may be only a fragment of its pathway.

1. Folate reductase (FOLR2), EC 1.5.1.3
   NADPH + Folate -> 7,8-Dihydrofolate + NADP+  (cytosol)
   Genes: MPLDJ20_RS06565

2. Formate-tetrahydrofolate ligase (FTHFLi), EC 6.3.4.3
   ATP + Formate + 5,6,7,8-Tetrahydrofolate -> 10-Formyltetrahydrofolate + ADP + Phosphate  (cytosol)
   Genes: MPLDJ20_RS27440 or MPLDJ20_RS30610

3. Methenyltetrahydrofolate cyclohydrolase (MTHFC), EC 3.5.4.9
   H2O + 5,10-Methenyltetrahydrofolate <-> 10-Formyltetrahydrofolate + H+  (cytosol)
   Genes: MPLDJ20_RS22945 or MPLDJ20_RS27440 or MPLDJ20_RS30610

4. Glycolaldehyde dehydrogenase (GCALDD), EC 1.2.1.21
   Glycolaldehyde + H2O + NAD+ -> Glycolate + 2 H+ + NADH  (cytosol)
   Genes: MPLDJ20_RS11135 or MPLDJ20_RS10380 or MPLDJ20_RS28670

5. 2-amino-4-hydroxy-6-hydroxymethyldihydropteridine diphosphokinase (HPPK)
   ATP + 2 Amino 4 hydroxy 6 hydroxymethyl 7 8 dihydropteridine -> AMP + H+ + 2 Amino 4 hydroxy 6 hydroxymethyl 7 8 dihydropteridine diphosphate  (cytosol)
   Genes: MPLDJ20_RS03505

6. Dihydropteroate synthase (FOLD3), EC 2.5.1.15
   4-Aminobenzoate + 2 Amino 4 hydroxy 6 hydroxymethyl 7 8 dihydropteridine diphosphate -> Dihydropteroate + Diphosphate  (cytosol)
   Genes: MPLDJ20_RS03515

7. Methylenetetrahydrofolate dehydrogenase (NADP) (MTHFD), EC 1.5.1.5
   5,10-Methylenetetrahydrofolate + NADP+ <-> 5,10-Methenyltetrahydrofolate + NADPH  (cytosol)
   Genes: MPLDJ20_RS22945 or MPLDJ20_RS30610

8. Tetrahydrofolate aminomethyltransferase (THFAT), EC 2.1.2.10
   H2O + 5,10-Methenyltetrahydrofolate -> 5-Formyltetrahydrofolate + H+  (cytosol)
   Genes: glyA

9. Aminomethyltransferase (FOMETRi), EC 2.1.2.10
   5-Formyltetrahydrofolate + H+ -> H2O + 5,10-Methenyltetrahydrofolate  (cytosol)
   Genes: MPLDJ20_RS05980 or MPLDJ20_RS08125 or MPLDJ20_RS21900

10. 5 formethyltetrahydrofolate cyclo ligase (FTHFCL), EC 6.3.3.2
   5-Formyltetrahydrofolate + ATP -> ADP + 5,10-Methenyltetrahydrofolate + Phosphate  (cytosol)
   Genes: MPLDJ20_RS33370

11. Methylenetetrahydrofolate dehydrogenase  NAD (MTHFD2i), EC 1.5.1.15
   5,10-Methylenetetrahydrofolate + NAD+ -> 5,10-Methenyltetrahydrofolate + NADH  (cytosol)
   Genes: MPLDJ20_RS33755

12. 5,10-methylenetetrahydrofolate reductase (NADH) (MTHFR2), EC 1.5.1.20
   2 H+ + 5,10-Methylenetetrahydrofolate + NADH -> 5-Methyltetrahydrofolate + NAD+  (cytosol)
   Genes: MPLDJ20_RS22830

13. 5,10-methylenetetrahydrofolate reductase (NADH) (MTHFR2_1), EC 1.5.1.20
   H+ + 5,10-Methylenetetrahydrofolate + NADH -> 5-Methyltetrahydrofolate + NAD+  (cytosol)
   Genes: MPLDJ20_RS22830

14. 5 10 methylenetetrahydrofolatereductase  NADPH (MTHFR3), EC 1.5.1.20
   2 H+ + 5,10-Methylenetetrahydrofolate + NADPH -> 5-Methyltetrahydrofolate + NADP+  (cytosol)
   Genes: MPLDJ20_RS05805

Genes: MPLDJ20_RS03515, MPLDJ20_RS06565, MPLDJ20_RS05980, MPLDJ20_RS08125, MPLDJ20_RS21900, MPLDJ20_RS33370, MPLDJ20_RS27440, MPLDJ20_RS30610, MPLDJ20_RS11135, MPLDJ20_RS10380, MPLDJ20_RS28670, MPLDJ20_RS03505, MPLDJ20_RS22945, MPLDJ20_RS33755, MPLDJ20_RS22830, MPLDJ20_RS05805, glyA